Galactose metabolism in Pontibacter akesuensis AKS 1T
Subsystem of EMBL GEMs Pontibacter akesuensis AKS 1T, a genome-scale metabolic model of Pontibacter akesuensis AKS 1T. It holds 3 reactions and 2 genes.
The model file names no subsystems; reactions are grouped by the subsystem or pathway that their identifiers have in BiGG, VMH, KEGG or MetaCyc, so a group may be only a fragment of its pathway.

1. 6-phospho-beta-galactosidase (6PGALSZ)
   H2O + Lactose-6-phosphate => D-Glucose + D-Galactose 6-phosphate  (cytosol)
   Genes: WP_068840145.1

2. Galactose-6-phosphate isomerase (GAL6PI)
   D-Galactose 6-phosphate <=> D-Tagatose 6-phosphate  (cytosol)

3. Galactose 1 phosphate uridylyltransferase (GALT), EC 2.7.7.64
   Alpha-D-Galactose 1-phosphate + H+ + UTP <=> Diphosphate + UDPgalactose  (cytosol)
   Genes: WP_068838286.1

Genes: WP_068840145.1, WP_068838286.1